Isopentenyl diphosphate biosynthesis via DXP pathway in Porphyromonas gingivicanis

Class: Isoprenoid biosynthesis. Proteins placed by automatic annotation (unreviewed entries).

Sub-pathway: isopentenyl diphosphate from 1-deoxy-D-xylulose 5-phosphate
Step 1 of 6: 1-deoxy-D-xylulose-5-phosphate reductoisomerase (EC 1.1.1.267). Genes: dxr (HQ36_04150, A0A0A2G6N4)
  2-C-methyl-D-erythritol 4-phosphate + NADP(+) = 1-deoxy-D-xylulose 5-phosphate + NADPH + H(+) [RHEA:13717]
Step 2 of 6: 2-C-methyl-D-erythritol 4-phosphate cytidylyltransferase (EC 2.7.7.60). Genes: ispD (HQ36_08635, A0A0A2G1B7)
  2-C-methyl-D-erythritol 4-phosphate + CTP + H(+) = 4-CDP-2-C-methyl-D-erythritol + diphosphate [RHEA:13429]
Step 3 of 6: 4-(cytidine 5'-diphospho)-2-C-methyl-D-erythritol kinase (EC 2.7.1.148). Genes: ispE (HQ36_07085, A0A0A2G578)
  4-CDP-2-C-methyl-D-erythritol + ATP = 4-CDP-2-C-methyl-D-erythritol 2-phosphate + ADP + H(+) [RHEA:18437]
Step 4 of 6: 2-C-methyl-D-erythritol 2,4-cyclodiphosphate synthase (EC 4.6.1.12). Genes: ispF (HQ36_06240, A0A0A2GAL4)
  4-CDP-2-C-methyl-D-erythritol 2-phosphate = 2-C-methyl-D-erythritol 2,4-cyclic diphosphate + CMP [RHEA:23864]
Step 5 of 6: (E)-4-hydroxy-3-methylbut-2-enyl-diphosphate synthase (flavodoxin) (EC 1.17.7.3). Genes: ispG (HQ36_05250, A0A0A2GB54)
  (2E)-4-hydroxy-3-methylbut-2-enyl diphosphate + oxidized [flavodoxin] + H2O + 2 H(+) = 2-C-methyl-D-erythritol 2,4-cyclic diphosphate + reduced [flavodoxin] [RHEA:43604]
Step 6 of 6: 4-hydroxy-3-methylbut-2-enyl diphosphate reductase (EC 1.17.7.4). Genes: ispH (HQ36_05050, A0A0A2GCV4)
  isopentenyl diphosphate + 2 oxidized [2Fe-2S]-[ferredoxin] + H2O = (2E)-4-hydroxy-3-methylbut-2-enyl diphosphate + 2 reduced [2Fe-2S]-[ferredoxin] + 2 H(+) [RHEA:24488]
  dimethylallyl diphosphate + 2 oxidized [2Fe-2S]-[ferredoxin] + H2O = (2E)-4-hydroxy-3-methylbut-2-enyl diphosphate + 2 reduced [2Fe-2S]-[ferredoxin] + 2 H(+) [RHEA:24825]
